Thiamine biosynthesis in Bacillus licheniformis DSM 13 ATCC 14580

Genome GCF_000008425.1 (Bacilli); 9 of 11 orthologous groups present.

- ThiC, 4-amino-2-methyl-5-hydroxymethylpyrimidine (HMP) synthase ThiC (COG0422; EC 4.1.99.17): BLI_RS04645 (WP_009329002.1, 591 aa)
- ThiD, Hydroxymethylpyrimidine/phosphomethylpyrimidine kinase (COG0351; EC 2.7.1.49;EC 2.7.4.7): BLI_RS06295 (WP_003180685.1, 272 aa), BLI_RS19735 (WP_011198406.1, 270 aa)
- ThiS, Sulfur carrier protein ThiS (COG2104): BLI_RS06280 (WP_011197776.1, 67 aa)
- ThiE, Thiamine monophosphate synthase (COG0352; EC 2.5.1.3): BLI_RS06270 (WP_003180673.1, 203 aa), BLI_RS19920 (WP_011198416.1, 224 aa)
- ThiI, Adenylyl- and sulfurtransferase ThiI (COG0301; EC 2.8.1.4): BLI_RS15335 (WP_003184398.1, 401 aa)
- ThiG, Thiazole synthase ThiGH, ThiG subunit (COG2022; EC 2.8.1.10): BLI_RS06285 (WP_011197777.1, 255 aa)
- ThiL, Thiamine monophosphate kinase (COG0611; EC 2.7.4.16): BLI_RS03030 (WP_009330105.1, 327 aa)
- ThiM, Hydroxyethylthiazole kinase (COG2145; EC 2.7.1.50): BLI_RS19925 (WP_003186229.1, 269 aa)
- ThiN, Thiamine pyrophosphokinase (COG1564; EC 2.7.6.2): BLI_RS08900 (WP_003181683.1, 214 aa)
Not found in this genome: ThiH (COG1060), ThiR (COG1992)
